Menaquinone biosynthesis in Prosthecobacter gellanilyticus

Class: Quinol/quinone metabolism. Proteins placed by automatic annotation (unreviewed entries).

Sub-pathway: menaquinol from 1,4-dihydroxy-2-naphthoate
Step 1 of 2: 1,4-dihydroxy-2-naphthoate polyprenyltransferase (EC 2.5.1.74). Genes: menA (BGE01nite_24850, A0A512M8W9)
  an all-trans-polyprenyl diphosphate + 1,4-dihydroxy-2-naphthoate + H(+) = a 2-demethylmenaquinol + CO2 + diphosphate [RHEA:26478]
Step 2 of 2: demethylmenaquinone methyltransferase (EC 2.1.1.163). Genes: menG (BGE01nite_48680, A0A512MFR9)
  a 2-demethylmenaquinol + S-adenosyl-L-methionine = a menaquinol + S-adenosyl-L-homocysteine + H(+) [RHEA:42640]

Not placed at a step:
Member: 2-succinyl-5-enolpyruvyl-6-hydroxy-3-cyclohexene-1-carboxylic-acid synthase (EC 2.2.1.9). Genes: menD (BGE01nite_04580, A0A512M338)
  isochorismate + 2-oxoglutarate + H(+) = 5-enolpyruvoyl-6-hydroxy-2-succinyl-cyclohex-3-ene-1-carboxylate + CO2 [RHEA:25593]
Member: 1,4-dihydroxy-2-naphthoyl-CoA synthase (EC 4.1.3.36). Genes: menB (BGE01nite_56110, A0A512MHW6)
  2-succinylbenzoyl-CoA + H(+) = 1,4-dihydroxy-2-naphthoyl-CoA + H2O [RHEA:26562]
Other members. Genes: BGE01nite_02140 (A0A512M2G0)
